(R)-pantothenate biosynthesis in Frankia canadensis

Class: Cofactor biosynthesis. Proteins placed by automatic annotation (unreviewed entries).

Sub-pathway: (R)-pantoate from 3-methyl-2-oxobutanoate
Step 1 of 2: 3-methyl-2-oxobutanoate hydroxymethyltransferase (EC 2.1.2.11). Genes: panB (FRACA_290020, A0A2I2KTC0), panB (FRACA_3070001, A0A2I2KU59)
  (6R)-5,10-methylene-5,6,7,8-tetrahydrofolate + 3-methyl-2-oxobutanoate + H2O = 2-dehydropantoate + (6S)-5,6,7,8-tetrahydrofolate [RHEA:11824]

Sub-pathway: beta-alanine from L-aspartate
Step 1 of 1: aspartate 1-decarboxylase (EC 4.1.1.11). Genes: panD (FRACA_2600004, A0A2I2KSI1)
  L-aspartate + H(+) = beta-alanine + CO2 [RHEA:19497]

Sub-pathway: (R)-pantothenate from (R)-pantoate and beta-alanine
Step 1 of 1: pantoate--beta-alanine ligase (AMP-forming) (EC 6.3.2.1). Genes: panC (FRACA_2600003, A0A2I2KSJ4), panC (FRACA_770013, A0A2I2L142)
  (R)-pantoate + beta-alanine + ATP = (R)-pantothenate + AMP + diphosphate + H(+) [RHEA:10912]
